Organism: Paenibacillus amylolyticus. Proteins placed by automatic annotation (unreviewed entries).

Sub-pathway: AMP from IMP
Step 1 of 2: adenylosuccinate synthase (EC 6.3.4.4). Genes: purA (EC604_26320, A0A5M9X0I3)
  IMP + L-aspartate + GTP = N(6)-(1,2-dicarboxyethyl)-AMP + GDP + phosphate + 2 H(+) [RHEA:15753]
Step 2 of 2: adenylosuccinate lyase (EC 4.3.2.2). Genes: purB (EC604_14105, A0A5M9WTN5)
  (2S)-2-[5-amino-1-(5-phospho-beta-D-ribosyl)imidazole-4-carboxamido]succinate = 5-amino-1-(5-phospho-beta-D-ribosyl)imidazole-4-carboxamide + fumarate [RHEA:23920]
  N(6)-(1,2-dicarboxyethyl)-AMP = fumarate + AMP [RHEA:16853]

Pathway: AMP biosynthesis via de novo pathway (purine metabolism) in Paenibacillus amylolyticus.
